A KEGG organism pathway
Organism: Nocardia arthritidis (Prokaryotes > Bacteria > Actinomycetota > Nocardia)
Genes are placed on KEGG's reference pathway by orthology. The organism may not use every step.
Only part of this genome's gene assignments is listed here.

Reaction sequence 1:
1. L-Aspartate => 4-Phospho-L-aspartate. ATP + L-Aspartate <=> ADP + 4-Phospho-L-aspartate (R00480, EC 2.7.2.4). Catalysed by aspartate kinase: F5544_01770.
2. 4-Phospho-L-aspartate => L-Aspartate 4-semialdehyde. L-Aspartate 4-semialdehyde + Orthophosphate + NADP+ <=> 4-Phospho-L-aspartate + NADPH + H+ (R02291, EC 1.2.1.11). Catalysed by aspartate-semialdehyde dehydrogenase: F5544_01775.
3. L-Aspartate 4-semialdehyde <=> L-Homoserine. L-Homoserine + NAD+ <=> L-Aspartate 4-semialdehyde + NADH + H+ (R01773, EC 1.1.1.3). Catalysed by homoserine dehydrogenase: F5544_07470. Alternatively: L-Homoserine + NADP+ <=> L-Aspartate 4-semialdehyde + NADPH + H+ (R01775, EC 1.1.1.3). Catalysed by homoserine dehydrogenase: F5544_07470.
4. L-Homoserine => O-Phospho-L-homoserine. ATP + L-Homoserine <=> ADP + O-Phospho-L-homoserine (R01771, EC 2.7.1.39). Catalysed by homoserine kinase: F5544_07480.
5. O-Phospho-L-homoserine => L-Threonine. O-Phospho-L-homoserine + H2O <=> L-Threonine + Orthophosphate (R01466, EC 4.2.3.1). Catalysed by threonine synthase: F5544_07475.

Reaction sequence 2:
1. L-Aspartate => 4-Phospho-L-aspartate. Reaction R00480 (F5544_01770), as in step 1 of reaction sequence 1.
2. 4-Phospho-L-aspartate => L-Aspartate 4-semialdehyde. Reaction R02291 (F5544_01775), as in step 2 of reaction sequence 1.
3. L-Aspartate 4-semialdehyde => L-2,4-Diaminobutanoate. L-Glutamate + L-Aspartate 4-semialdehyde <=> 2-Oxoglutarate + L-2,4-Diaminobutanoate (R06977, EC 2.6.1.76). Catalysed by diaminobutyrate-2-oxoglutarate transaminase: ectB (F5544_23690), F5544_31170.
4. L-2,4-Diaminobutanoate => N(gamma)-Acetyldiaminobutyrate. L-2,4-Diaminobutanoate + Acetyl-CoA <=> N(gamma)-Acetyldiaminobutyrate + CoA (R06978, EC 2.3.1.178). Catalysed by L-2,4-diaminobutyric acid acetyltransferase: ectA (F5544_23695).
5. N(gamma)-Acetyldiaminobutyrate => Ectoine. N(gamma)-Acetyldiaminobutyrate <=> H2O + Ectoine (R06979, EC 4.2.1.108). Catalysed by L-ectoine synthase: F5544_23685.

Reaction sequence 3:
1. Choline => Betaine aldehyde. Choline + Oxygen <=> Betaine aldehyde + Hydrogen peroxide (R01022, EC 1.1.3.17). Catalysed by choline oxidase: F5544_24845.
2. Betaine aldehyde => Betaine. Betaine aldehyde + NAD+ + H2O <=> Betaine + NADH + 2 H+ (R02565, EC 1.2.1.8). Catalysed by betaine-aldehyde dehydrogenase: F5544_17690, F5544_24855. Alternatively: Betaine aldehyde + NADP+ + H2O <=> Betaine + NADPH + 2 H+ (R02566, EC 1.2.1.8). Catalysed by betaine-aldehyde dehydrogenase: F5544_17690, F5544_24855. Alternatively: Betaine aldehyde + Oxygen + H2O <=> Betaine + Hydrogen peroxide (R08211, EC 1.1.3.17). Catalysed by choline oxidase: F5544_24845.

Reaction sequence 4:
1. 3-Phospho-D-glycerate <=> 3-Phosphonooxypyruvate. 3-Phospho-D-glycerate + NAD+ <=> 3-Phosphonooxypyruvate + NADH + H+ (R01513, EC 1.1.1.95). Catalysed by D-3-phosphoglycerate dehydrogenase / 2-oxoglutarate reductase: F5544_34320.
2. 3-Phosphonooxypyruvate <=> O-Phospho-L-serine. O-Phospho-L-serine + 2-Oxoglutarate <=> 3-Phosphonooxypyruvate + L-Glutamate (R04173, EC 2.6.1.52). Catalysed by phosphoserine aminotransferase: F5544_03620.
3. O-Phospho-L-serine => L-Serine. O-Phospho-L-serine + H2O <=> L-Serine + Orthophosphate (R00582, EC 3.1.3.3). Catalysed by phosphoserine phosphatase: F5544_04070, serB (F5544_34860).

Reaction sequence 5:
1. Glycine + Lipoylprotein <=> [Protein]-S8-aminomethyldihydrolipoyllysine + CO2 (R03425, EC 1.4.4.2). Catalysed by glycine cleavage system P protein (glycine dehydrogenase): gcvP (F5544_20560).
2. [Protein]-S8-aminomethyldihydrolipoyllysine + Tetrahydrofolate <=> Dihydrolipoylprotein + 5,10-Methylenetetrahydrofolate + Ammonia (R04125, EC 2.1.2.10). Catalysed by glycine cleavage system T protein (aminomethyltransferase): gcvT (F5544_14880).
3. Dihydrolipoylprotein => Lipoylprotein. Dihydrolipoylprotein + NAD+ <=> Lipoylprotein + NADH + H+ (R03815, EC 1.8.1.4). Catalysed by dihydrolipoyl dehydrogenase: lpdA (F5544_18910), lpdA (F5544_41940).
4. From the substrate of step 2: Glycine + Tetrahydrofolate => Ammonia + 5,10-Methylenetetrahydrofolate. Glycine + Tetrahydrofolate + NAD+ <=> 5,10-Methylenetetrahydrofolate + Ammonia + CO2 + NADH + H+ (R01221, EC 1.4.1.27). Catalysed by glycine cleavage system P protein (glycine dehydrogenase): gcvP; dihydrolipoyl dehydrogenase: lpdA; glycine cleavage system T protein (aminomethyltransferase): gcvT; glycine cleavage system H protein: gcvH (F5544_20525).

Reaction sequence 6 (genes listed for only part of it):
1. Betaine => N,N-Dimethylglycine. Reaction R13016.
2. N,N-Dimethylglycine => Sarcosine. N,N-Dimethylglycine + Tetrahydrofolate + Oxygen <=> Sarcosine + 5,10-Methylenetetrahydrofolate + Hydrogen peroxide (R01564, EC 1.5.3.10). Catalysed by dimethylglycine oxidase: F5544_24870.
3. Sarcosine => Glycine. Sarcosine + H2O + Oxygen <=> Glycine + Formaldehyde + Hydrogen peroxide (R00610, EC 1.5.3.1). Catalysed by sarcosine oxidase: solA (F5544_24865).
4. Glycine <=> L-Serine. 5,10-Methylenetetrahydrofolate + Glycine + H2O <=> Tetrahydrofolate + L-Serine (R00945, EC 2.1.2.1). Catalysed by glycine hydroxymethyltransferase: F5544_24835, F5544_38415.
5. L-Serine => Pyruvate. L-Serine <=> Pyruvate + Ammonia (R00220, EC 4.3.1.17, 4.3.1.19). Catalysed by L-serine dehydratase: F5544_24830; threonine dehydratase: F5544_11105, F5544_11130, F5544_12035, ilvA (F5544_15580), F5544_16810.

Further reactions:
- L-Serine + L-Homocysteine => L-Cystathionine. L-Serine + L-Homocysteine <=> L-Cystathionine + H2O (R01290, EC 4.2.1.22). Catalysed by cystathionine beta-synthase: F5544_38915, F5544_39365.
- L-2,4-Diaminobutanoate => 1,3-Diaminopropane. L-2,4-Diaminobutanoate <=> 1,3-Diaminopropane + CO2 (R07650, EC 4.1.1.86). Catalysed by L-2,4-diaminobutyrate decarboxylase: F5544_31165.
- Ectoine => 5-Hydroxyectoine. Ectoine + 2-Oxoglutarate + Oxygen <=> 5-Hydroxyectoine + Succinate + CO2 (R08050, EC 1.14.11.55). Catalysed by ectoine hydroxylase: thpD (F5544_23680).
- L-Threonine <=> Glycine. L-Threonine <=> Glycine + Acetaldehyde (R00751, EC 4.1.2.48). Catalysed by threonine aldolase: F5544_19645.
- Glycine => Glyoxylate. Glycine + H2O + Oxygen <=> Glyoxylate + Ammonia + Hydrogen peroxide (R00366, EC 1.4.3.3). Catalysed by D-amino-acid oxidase: F5544_16655, F5544_20745.
- Aminoacetone => Methylglyoxal. Aminoacetone + H2O + Oxygen <=> Methylglyoxal + Ammonia + Hydrogen peroxide (R02529, EC 1.4.3.4). Catalysed by monoamine oxidase: F5544_23455, F5544_24895, F5544_35520, F5544_37160.
- Glycine <=> Glyoxylate. Glycine + 2-Oxoglutarate <=> Glyoxylate + L-Glutamate (R00372, EC 2.6.1.44). Catalysed by alanine-glyoxylate transaminase / serine-glyoxylate transaminase / serine-pyruvate transaminase: F5544_13970.
- Glycine => Guanidinoacetate. L-Arginine + Glycine <=> L-Ornithine + Guanidinoacetate (R00565, EC 2.1.4.1). Catalysed by glycine amidinotransferase: F5544_17975.
- Glycine => 5-Aminolevulinate. Succinyl-CoA + Glycine <=> 5-Aminolevulinate + CoA + CO2 (R00830, EC 2.3.1.37). Catalysed by 5-aminolevulinate synthase: hemA (F5544_31970).
- Glycine <=> L-Allothreonine. L-Allothreonine <=> Glycine + Acetaldehyde (R06171, EC 4.1.2.48). Catalysed by threonine aldolase: F5544_19645.
- L-Threonine => 2-Oxobutanoate. L-Threonine <=> 2-Oxobutanoate + Ammonia (R00996, EC 4.3.1.19). Catalysed by threonine dehydratase: F5544_11105, F5544_11130, F5544_12035, ilvA, F5544_16810.
- L-Serine <=> Hydroxypyruvate. L-Serine + Pyruvate <=> Hydroxypyruvate + L-Alanine (R00585, EC 2.6.1.51). Catalysed by alanine-glyoxylate transaminase / serine-glyoxylate transaminase / serine-pyruvate transaminase: F5544_13970.
- L-Serine <=> Glycine. L-Serine + Glyoxylate <=> Hydroxypyruvate + Glycine (R00588, EC 2.6.1.45). Catalysed by alanine-glyoxylate transaminase / serine-glyoxylate transaminase / serine-pyruvate transaminase: F5544_13970.
- L-Serine => L-Cysteine. L-Serine + Hydrogen sulfide <=> L-Cysteine + H2O (R00891, EC 4.2.1.22). Catalysed by cystathionine beta-synthase: F5544_38915, F5544_39365.
- L-Serine => Phosphatidylserine. CDP-diacylglycerol + L-Serine <=> CMP + Phosphatidylserine (R01800, EC 2.7.8.8). Catalysed by CDP-diacylglycerol---serine O-phosphatidyltransferase: F5544_42065.
- L-Serine => L-Tryptophan. L-Serine + Indoleglycerol phosphate <=> L-Tryptophan + D-Glyceraldehyde 3-phosphate + H2O (R02722, EC 4.2.1.20). Catalysed by tryptophan synthase alpha chain: F5544_15945; tryptophan synthase beta chain: trpB (F5544_15940); tryptophan synthase beta chain: F5544_14165, F5544_18585.
- D-Glycerate => 2-Phospho-D-glycerate. D-Glycerate + ATP <=> 2-Phospho-D-glycerate + ADP (R08572, EC 2.7.1.165). Catalysed by glycerate 2-kinase: F5544_19220, F5544_25185, F5544_44380.
- 2-Phospho-D-glycerate <=> 3-Phospho-D-glycerate (R01518, EC 5.4.2.11). Catalysed by 2,3-bisphosphoglycerate-dependent phosphoglycerate mutase: F5544_41450.

This pathway is Glycine, serine and threonine metabolism - Nocardia arthritidis.
KEGG pathway nah00260
Class: Metabolism > Amino acid metabolism

Serine is derived from 3-phospho-D-glycerate, an intermediate of glycolysis, and glycine is derived from serine. Threonine is an essential amino acid, which animals cannot synthesize. In bacteria and plants, threonine is derived from aspartate.

Modules complete in this genome:
- Serine biosynthesis, glycerate-3P => serine (M00020)
- Ectoine biosynthesis, aspartate => ectoine (M00033)
- Threonine biosynthesis, aspartate => homoserine => threonine (M00018)
- Betaine biosynthesis, choline => betaine (M00555)
- Glycine cleavage system (M00621)
